IMP biosynthesis via de novo pathway in Xenorhabdus beddingii

Class: Purine metabolism. Proteins placed by automatic annotation (unreviewed entries).

Sub-pathway: IMP from 5-formamido-1-(5-phospho-D-ribosyl)imidazole-4-carboxamide
Step 1 of 1: IMP cyclohydrolase (EC 3.5.4.10); phosphoribosylaminoimidazolecarboxamide formyltransferase (EC 2.1.2.3). Genes: purH (Xbed_03393, A0A1Y2SG31)
  IMP + H2O = 5-formamido-1-(5-phospho-D-ribosyl)imidazole-4-carboxamide [RHEA:18445]
  (6R)-10-formyltetrahydrofolate + 5-amino-1-(5-phospho-beta-D-ribosyl)imidazole-4-carboxamide = 5-formamido-1-(5-phospho-D-ribosyl)imidazole-4-carboxamide + (6S)-5,6,7,8-tetrahydrofolate [RHEA:22192]

Sub-pathway: N(1)-(5-phospho-D-ribosyl)glycinamide from 5-phospho-alpha-D-ribose 1-diphosphate
Step 1 of 2: amidophosphoribosyltransferase (EC 2.4.2.14). Genes: purF (Xbed_01452, A0A1Y2SRG4)
  5-phospho-beta-D-ribosylamine + L-glutamate + diphosphate = 5-phospho-alpha-D-ribose 1-diphosphate + L-glutamine + H2O [RHEA:14905]
Step 2 of 2: phosphoribosylamine--glycine ligase (EC 6.3.4.13). Genes: purD (Xbed_03394, A0A1Y2SGG9)
  5-phospho-beta-D-ribosylamine + glycine + ATP = N(1)-(5-phospho-beta-D-ribosyl)glycinamide + ADP + phosphate + H(+) [RHEA:17453]

Sub-pathway: N(2)-formyl-N(1)-(5-phospho-D-ribosyl)glycinamide from N(1)-(5-phospho-D-ribosyl)glycinamide (10-formyl THF route)
Step 1 of 1: phosphoribosylglycinamide formyltransferase 1 (EC 2.1.2.2). Genes: purN (Xbed_02894, A0A1Y2SKA7)
  N(1)-(5-phospho-beta-D-ribosyl)glycinamide + (6R)-10-formyltetrahydrofolate = N(2)-formyl-N(1)-(5-phospho-beta-D-ribosyl)glycinamide + (6S)-5,6,7,8-tetrahydrofolate + H(+) [RHEA:15053]

Sub-pathway: 5-amino-1-(5-phospho-D-ribosyl)imidazole from N(2)-formyl-N(1)-(5-phospho-D-ribosyl)glycinamide
Step 1 of 2: phosphoribosylformylglycinamidine synthase (EC 6.3.5.3). Genes: purL (Xbed_02437, A0A1Y2SKL5)
  N(2)-formyl-N(1)-(5-phospho-beta-D-ribosyl)glycinamide + L-glutamine + ATP + H2O = 2-formamido-N(1)-(5-O-phospho-beta-D-ribosyl)acetamidine + L-glutamate + ADP + phosphate + H(+) [RHEA:17129]
Step 2 of 2: phosphoribosylformylglycinamidine cyclo-ligase (EC 6.3.3.1). Genes: purM (Xbed_02893, A0A1Y2SLU3)
  2-formamido-N(1)-(5-O-phospho-beta-D-ribosyl)acetamidine + ATP = 5-amino-1-(5-phospho-beta-D-ribosyl)imidazole + ADP + phosphate + H(+) [RHEA:23032]

Sub-pathway: 5-amino-1-(5-phospho-D-ribosyl)imidazole-4-carboxylate from 5-amino-1-(5-phospho-D-ribosyl)imidazole (N5-CAIR route)
Step 1 of 2: 5-(carboxyamino)imidazole ribonucleotide synthase (EC 6.3.4.18). Genes: purK (Xbed_00495, A0A1Y2SSH9)
  5-amino-1-(5-phospho-beta-D-ribosyl)imidazole + hydrogencarbonate + ATP = 5-carboxyamino-1-(5-phospho-D-ribosyl)imidazole + ADP + phosphate + 2 H(+) [RHEA:19317]
Step 2 of 2: 5-(carboxyamino)imidazole ribonucleotide mutase (EC 5.4.99.18). Genes: purE (Xbed_00494, A0A1Y2STK3)
  5-carboxyamino-1-(5-phospho-D-ribosyl)imidazole + H(+) = 5-amino-1-(5-phospho-D-ribosyl)imidazole-4-carboxylate [RHEA:13193]

Sub-pathway: 5-amino-1-(5-phospho-D-ribosyl)imidazole-4-carboxamide from 5-amino-1-(5-phospho-D-ribosyl)imidazole-4-carboxylate
Step 1 of 2: phosphoribosylaminoimidazolesuccinocarboxamide synthase (EC 6.3.2.6). Genes: purC (Xbed_02879, A0A1Y2SMM8)
  5-amino-1-(5-phospho-D-ribosyl)imidazole-4-carboxylate + L-aspartate + ATP = (2S)-2-[5-amino-1-(5-phospho-beta-D-ribosyl)imidazole-4-carboxamido]succinate + ADP + phosphate + 2 H(+) [RHEA:22628]
Step 2 of 2: adenylosuccinate lyase (EC 4.3.2.2). Genes: Xbed_02190 (A0A1Y2SLD3)
  N(6)-(1,2-dicarboxyethyl)-AMP = fumarate + AMP [RHEA:16853]
  (2S)-2-[5-amino-1-(5-phospho-beta-D-ribosyl)imidazole-4-carboxamido]succinate = 5-amino-1-(5-phospho-beta-D-ribosyl)imidazole-4-carboxamide + fumarate [RHEA:23920]

Sub-pathway: formate from 10-formyl-5,6,7,8-tetrahydrofolate
Step 1 of 1: formyltetrahydrofolate deformylase (EC 3.5.1.10). Genes: purU (Xbed_01907, A0A1Y2SM32)
  (6R)-10-formyltetrahydrofolate + H2O = (6S)-5,6,7,8-tetrahydrofolate + formate + H(+) [RHEA:19833]
